# Autophagy - other - Desmodus rotundus (common vampire bat)
KEGG pathway dro04136
Organism: Desmodus rotundus (common vampire bat) (Eukaryotes > Animals > Mammals > Chiroptera)
Projected from a reference pathway through KEGG orthologs, so not all of it need apply to this organism.
Class: Cellular Processes > Transport and catabolism

Autophagy is a degradative pathway for the removal of cytoplasmic materials in eukaryotic cells, and is characterized by the formation of a double-membrane structure called the autophagosome, either in a housekeeping capacity or during stress and senescence. The process of autophagy could be divided into several stages: induction, vesicle nucleation, elongation and closure, and fusion and digestion. Most essential autophagic machineries are conserved throughout eukaryotes (see map04140 for animals and map04138 for fungi). This map is for other eukaryotes including plants and protists, where autophagy related genes (ATGs) play similar roles in the life cycle. However, autophagy has been relatively less studied in lower eukaryotes.

Interactions and regulation (reference wiring, genes placed by orthology):
- Key: -> activation, -| inhibition, => induced expression, =| repressed expression, --- binding, -+- dissociation, ..> indirect effect, -/- lost interaction, ... state change.
- RPTOR --- MTOR
- MTOR --- MLST8
- the complex of RPTOR + MTOR + MLST8 -| the complex of ULK2 + ATG13 + ATG101 (phosphorylation)
- the complex of RPTOR + MTOR + MLST8 -> IGBP1
- IGBP1 -> PPP2CB/PPP2CA
- PPP2CB/PPP2CA -| the complex of ULK2 + ATG13 + ATG101 (dephosphorylation)
- ULK2 -> ATG13
- ATG13 --- ATG101
- PIK3C3 -> 1-Phosphatidyl-D-myo-inositol (phosphorylation)
- ATG10 -> ATG12
- ATG5 --- ATG12
- ATG16L1 --- the complex of ATG12 + ATG5
- the complex of ATG16L1 + ATG12 + ATG5 -> GABARAPL2/GABARAP/GABARAPL1 (indirect effect)
- the complex of ATG16L1 + ATG12 + ATG5 -> ATG3
- ATG3 -> GABARAPL2/GABARAP/GABARAPL1
- ATG4A group (ATG4A, ATG4D, ATG4B, ATG4C) -> GABARAPL2/GABARAP/GABARAPL1
- ATG4A group -| the complex of GABARAPL2/GABARAP/GABARAPL1 + Phosphatidylethanolamine
- ATG7 -> ATG12; GABARAPL2/GABARAP/GABARAPL1

Genes:
- PIK3C3 (112322978): phosphatidylinositol 3-kinase catalytic subunit type 3 [K00914; EC 2.7.1.137]
- PPP2CB (112306709): serine/threonine-protein phosphatase 2A catalytic subunit beta isoform [K04382; EC 3.1.3.16]
- PPP2CA (112318081): serine/threonine-protein phosphatase 2A catalytic subunit alpha isoform [K04382; EC 3.1.3.16]
- MTOR (112299108): serine/threonine-protein kinase mTOR isoform X1 [K07203; EC 2.7.11.1]
- RPTOR (112298706): regulatory-associated protein of mTOR [K07204]
- MLST8 (112298308): target of rapamycin complex subunit LST8 [K08266]
- ULK2 (112308452): serine/threonine-protein kinase ULK2 isoform X1 [K08269; EC 2.7.11.1]
- ATG13 (112303238): autophagy-related protein 13 isoform X1 [K08331]
- PIK3R4 (112309598): phosphoinositide 3-kinase regulatory subunit 4 [K08333; EC 2.7.11.1]
- BECN1 (112298578): beclin-1 [K08334]
- BECN2 (112318767): beclin-2 [K08334]
- ATG12 (112307208): ubiquitin-like protein ATG12 [K08336]
- ATG7 (112301131): ubiquitin-like modifier-activating enzyme ATG7 [K08337]
- ATG5 (112296984): autophagy-related protein 5 [K08339]
- GABARAPL2 (112300737): gamma-aminobutyric acid receptor-associated protein-like 2 [K08341]
- GABARAP (112308640): gamma-aminobutyric acid receptor-associated protein [K08341]
- GABARAPL1 (112321793): gamma-aminobutyric acid receptor-associated protein-like 1 [K08341]
- ATG4A (112296842): cysteine protease ATG4A isoform X1 [K08342; EC 3.4.22.-]
- ATG4D (112301403): cysteine protease ATG4D [K08342; EC 3.4.22.-]
- ATG4B (112307890): cysteine protease ATG4B [K08342; EC 3.4.22.-]
- ATG4C (112309177): cysteine protease ATG4C isoform X1 [K08342; EC 3.4.22.-]
- ATG3 (112320544): ubiquitin-like-conjugating enzyme ATG3 [K08343]
- IGBP1 (112300118): immunoglobulin-binding protein 1 [K17606]
- ATG10 (112307429): ubiquitin-like-conjugating enzyme ATG10 [K17888]
- ATG16L1 (112307742): autophagy-related protein 16-1 [K17890]
- ATG2B (112311845): autophagy-related protein 2 homolog B [K17906]
- ATG2A (112317076): autophagy-related protein 2 homolog A isoform X1 [K17906]
- ATG9A (112307809): autophagy-related protein 9 [K17907]
- ATG9B (112308356): autophagy-related protein 9 [K17907]
- WIPI1 (112316590): WD repeat domain phosphoinositide-interacting protein 1 [K17908]
- WIPI2 (112319592): WD repeat domain phosphoinositide-interacting protein 2 [K17908]
- ATG101 (112318619): autophagy-related protein 101 [K19730]
